A KEGG organism pathway
Organism: Poecilia formosa (Amazon molly) (Eukaryotes > Animals > Fishes > other Teleostei)
Projected from a reference pathway through KEGG orthologs, so not all of it need apply to this organism.

## Reaction sequence 1
(1) D-Galactose <=> alpha-D-Galactose (R10619, EC 5.1.3.3). Catalysed by aldose 1-epimerase: galm (103154305).
(2) alpha-D-Galactose => alpha-D-Galactose 1-phosphate. ATP + alpha-D-Galactose <=> ADP + alpha-D-Galactose 1-phosphate (R01092, EC 2.7.1.6). Catalysed by galactokinase: galk1 (103132266).
(3) alpha-D-Galactose 1-phosphate + UDP-glucose <=> UDP-alpha-D-galactose + D-Glucose 1-phosphate. UDP-glucose + alpha-D-Galactose 1-phosphate <=> D-Glucose 1-phosphate + UDP-alpha-D-galactose (R00955, EC 2.7.7.12). Catalysed by UDPglucose--hexose-1-phosphate uridylyltransferase: galt (103145706).
(4) UDP-alpha-D-galactose <=> UDP-glucose. UDP-glucose <=> UDP-alpha-D-galactose (R00291, EC 5.1.3.2). Catalysed by UDP-glucose 4-epimerase: gale (103153276).

## Further reactions
D-Galactose <=> Galactitol. D-Galactose + NADH + H+ <=> Galactitol + NAD+ (R01093, EC 1.1.1.21). Catalysed by aldehyde reductase: 103129496.
D-Tagatose 6-phosphate <=> D-Tagatose 1,6-bisphosphate. D-Tagatose 6-phosphate + ATP <=> D-Tagatose 1,6-bisphosphate + ADP (R03236, EC 2.7.1.11). Catalysed by 6-phosphofructokinase 1: 103137958, 103138027, pfkma (103141185), pfkpa (103143367), pfkmb (103147648), pfkla (103155779).
D-Tagatose 6-phosphate <=> D-Tagatose 1,6-bisphosphate. CTP + D-Tagatose 6-phosphate <=> CDP + D-Tagatose 1,6-bisphosphate (R03237, EC 2.7.1.11). Catalysed by 6-phosphofructokinase 1: 103137958, 103138027, pfkma, pfkpa, pfkmb, pfkla.
D-Tagatose 6-phosphate <=> D-Tagatose 1,6-bisphosphate. UTP + D-Tagatose 6-phosphate <=> UDP + D-Tagatose 1,6-bisphosphate (R03238, EC 2.7.1.11). Catalysed by 6-phosphofructokinase 1: 103137958, 103138027, pfkma, pfkpa, pfkmb, pfkla.
D-Tagatose 6-phosphate <=> D-Tagatose 1,6-bisphosphate. ITP + D-Tagatose 6-phosphate <=> IDP + D-Tagatose 1,6-bisphosphate (R03239, EC 2.7.1.11). Catalysed by 6-phosphofructokinase 1: 103137958, 103138027, pfkma, pfkpa, pfkmb, pfkla.
D-Galactose <=> Galactitol. D-Galactose + NADPH + H+ <=> Galactitol + NADP+ (R01095, EC 1.1.1.21). Catalysed by aldehyde reductase: 103129496.
UDP-alpha-D-galactose => Lactose. UDP-alpha-D-galactose + D-Glucose <=> UDP + Lactose (R00503, EC 2.4.1.22). Catalysed by beta-1,4-galactosyltransferase 1: 103130223, 103131055, 103131056, 103135266, b4galt1l (103155973); beta-1,4-galactosyltransferase 2: b4galt2 (103135710).
Lactose => alpha-D-Glucose + D-Galactose. Lactose + H2O <=> alpha-D-Glucose + D-Galactose (R01678, EC 3.2.1.108, 3.2.1.23). Catalysed by lactase-phlorizin hydrolase: lct (103152094), 103153521; beta-galactosidase: 103137808, 103148459.
alpha-D-Glucose <=> alpha-D-Glucose 6-phosphate. ATP + alpha-D-Glucose <=> ADP + alpha-D-Glucose 6-phosphate (R01786, EC 2.7.1.1, 2.7.1.2). Catalysed by hexokinase: 103131047, 103132021, 103136514, 103136515, hk2 (103146708), hk2 (103153661); glucokinase: gck (103145883).
alpha-D-Glucose 6-phosphate <=> alpha-D-Glucose. alpha-D-Glucose 6-phosphate + H2O <=> alpha-D-Glucose + Orthophosphate (R01788, EC 3.1.3.9). Catalysed by glucose-6-phosphatase: g6pc2 (103134400), g6pc3 (103151486), g6pc1a.2 (103151810), 103151819.
alpha-D-Galactosyl-(1->3)-1D-myo-inositol <=> D-Galactose + myo-Inositol. alpha-D-Galactosyl-(1->3)-1D-myo-inositol + H2O <=> myo-Inositol + D-Galactose (R01194, EC 3.2.1.22). Catalysed by alpha-galactosidase: gla (103151721).
Raffinose => Sucrose. Raffinose + H2O <=> D-Galactose + Sucrose (R01103, EC 3.2.1.22). Catalysed by alpha-galactosidase: gla.
Sucrose => D-Glucose + D-Fructose. Sucrose + H2O <=> D-Fructose + D-Glucose (R00801, EC 3.2.1.20). Catalysed by maltase-glucoamylase: si (103153791); lysosomal alpha-glucosidase: gaa2 (103136447), gaa (103141631); neutral alpha-glucosidase C: ganc (103150084).
Melibiose => D-Galactose + D-Glucose. Melibiose + H2O <=> D-Galactose + D-Glucose (R01101, EC 3.2.1.22). Catalysed by alpha-galactosidase: gla.
Stachyose => D-Galactose + Raffinose. Stachyose + H2O <=> Raffinose + D-Galactose (R03634, EC 3.2.1.22). Catalysed by alpha-galactosidase: gla.
D-Gal alpha 1->6D-Gal alpha 1->6D-Glucose => Melibiose + D-Galactose. D-Gal alpha 1->6D-Gal alpha 1->6D-Glucose + H2O <=> D-Galactose + Melibiose (R05549, EC 3.2.1.22). Catalysed by alpha-galactosidase: gla.
D-Glucose 1-phosphate <=> UDP-glucose. UTP + D-Glucose 1-phosphate <=> Diphosphate + UDP-glucose (R00289, EC 2.7.7.9). Catalysed by UTP--glucose-1-phosphate uridylyltransferase: 103150764, ugp2b (103152460).
D-Glucose 1-phosphate <=> alpha-D-Glucose 6-phosphate (R00959, EC 5.4.2.2). Catalysed by phosphoglucomutase: pgm1 (103137221), 103140008; phosphoglucomutase / phosphopentomutase: pgm2 (103137926).
3-beta-D-Galactosyl-sn-glycerol <=> Glycerol + D-Galactose. 3-beta-D-Galactosyl-sn-glycerol + H2O <=> D-Galactose + Glycerol (R01104, EC 3.2.1.22). Catalysed by alpha-galactosidase: gla.
Epimelibiose <=> D-Mannose + D-Galactose. Epimelibiose + H2O <=> D-Mannose + D-Galactose (R01329, EC 3.2.1.22). Catalysed by alpha-galactosidase: gla.
Melibiitol <=> D-Sorbitol + D-Galactose. Melibiitol + H2O <=> D-Sorbitol + D-Galactose (R02926, EC 3.2.1.22). Catalysed by alpha-galactosidase: gla.

This pathway is Galactose metabolism - Poecilia formosa (Amazon molly).
KEGG pathway pfor00052
Class: Metabolism > Carbohydrate metabolism

## Modules complete in this genome
Galactose degradation, Leloir pathway, galactose => alpha-D-glucose-1P (M00632)
UDP-Gal biosynthesis, Gal => UDP-Gal (M00554)
